A KEGG organism pathway
Organism: Peromyscus maniculatus bairdii (prairie deer mouse) (Eukaryotes > Animals > Mammals > Rodents)
Genes are placed on KEGG's reference pathway by orthology. The organism may not use every step.
Only part of this genome's gene assignments is listed here.

Interactions and regulation (reference wiring, genes placed by orthology)
  Calm3 group (Calm3, Calm1, Calm2, Calml4, 102911961 [CALM], 102913850 [CALM]) binds Myo3a/Myo3b.
  Myo3a/Myo3b binds Actg1/Actb/102919194 [ACTB_G1].
  Gnaq activates Plcb3 group (Plcb3, Plcb2, Plcb4, Plcb1).
  Plcb3 group activates Diacylglycerol and D-myo-Inositol 1,4,5-trisphosphate.
  Diacylglycerol activates Prkca.
  Prkca activates Trpc4 by phosphorylation.
  D-myo-Inositol 1,4,5-trisphosphate activates Itpr1.
  Arachidonate activates Trpc4.
  Calcium cation activates Prkca.
  Calcium cation binds Calm3 group.
  Calcium cation acts indirectly on Trpc4.

Genes
  Grk2 (102913819): (RefSeq) beta-adrenergic receptor kinase 1 [K00910; EC 2.7.11.15]
  Grk3 (102921348): (RefSeq) G protein-coupled receptor kinase 3 [K00910; EC 2.7.11.15]
  Calm3 (102902744): (RefSeq) calmodulin-3 [K02183]
  Calm1 (102911036): (RefSeq) calmodulin-1 [K02183]
  102911961: calmodulin-like protein 3 [K02183]
  102913850: uncharacterized protein LOC102913850 [K02183]
  Calm2 (102921473): (RefSeq) calmodulin-2 isoform X3 [K02183]
  Calml4 (102928178): (RefSeq) calmodulin-like protein 4 isoform X2 [K02183]
  Prkca (102912068): (RefSeq) protein kinase C alpha type isoform X1 [K02677; EC 2.7.11.13]
  Camk2a (102913726): (RefSeq) calcium\/calmodulin-dependent protein kinase type II subunit alpha isoform X1 [K04515; EC 2.7.11.17]
  Camk2d (102914572): (RefSeq) calcium\/calmodulin-dependent protein kinase type II subunit delta isoform X2 [K04515; EC 2.7.11.17]
  Camk2b (102927777): (RefSeq) calcium\/calmodulin-dependent protein kinase type II subunit beta isoform X1 [K04515; EC 2.7.11.17]
  Camk2g (102928335): (RefSeq) calcium\/calmodulin-dependent protein kinase type II subunit gamma isoform X33 [K04515; EC 2.7.11.17]
  Gnaq (102910077): guanine nucleotide-binding protein G(q) subunit alpha [K04634]
  Itpr1 (102906226): inositol 1,4,5-triphosphate receptor type 1 [K04958]
  Trpc4 (102911076): transient receptor potential cation channel subfamily C member 4 [K04967]
  102919194: LOW QUALITY PROTEIN: actin, cytoplasmic 2 [K05692]
  Actg1 (102921785): actin, cytoplasmic 2 [K05692]
  Actb (102927578): actin, cytoplasmic 1 [K05692]
  Plcb3 (102908345): phosphatidylinositol phospholipase C, beta [K05858; EC 3.1.4.11]
  Plcb2 (102920318): phosphatidylinositol phospholipase C, beta [K05858; EC 3.1.4.11]
  Plcb4 (102921461): phosphatidylinositol phospholipase C, beta [K05858; EC 3.1.4.11]
  Plcb1 (102921769): phosphatidylinositol phospholipase C, beta [K05858; EC 3.1.4.11]
  Myo3a (102921776): myosin-IIIa [K08834; EC 2.7.11.1]
  Myo3b (102925953): myosin-IIIb [K08834; EC 2.7.11.1]
  Dagla (102905960): sn1-specific diacylglycerol lipase [K13806; EC 3.1.1.116]
  Daglb (102918692): sn1-specific diacylglycerol lipase [K13806; EC 3.1.1.116]
  Ppef2 (102909869): serine/threonine-protein phosphatase with EF-hands [K13807; EC 3.1.3.16]
  Ppef1 (102914285): serine/threonine-protein phosphatase with EF-hands [K13807; EC 3.1.3.16]

The pathway described above: Phototransduction - fly - Peromyscus maniculatus bairdii (prairie deer mouse)
KEGG pathway pmav04745
Class: Organismal Systems > Sensory system

Phototransduction is the process that converts the signal of light (photons) into a change of membrane potential in photoreceptor cells. Drosophila visual signaling is initiated with the activation of rhodopsin by light. Rhodopsin is composed of a protein, opsin, covalently linked to a chromophore, 3-hydroxy-11-cis-retinal. Upon absorption of a light photon the chromophore is isomerized from the 11-cis to the all-trans configuration which induces a structural change that activates the opsin. This photoconversion activates heterotrimeric Gq protein via GTP-GDP exchange, releasing the G(alpha)q subunit. G(alpha)q activates PLC, generating InsP3 and DAG from PIP2. DAG may further release polyunsaturated fatty acids (PUFAs) via action of DAG lipase. This reaction leads to the opening of cation-selective channels (trp and trpl genes) and causes the depolarization of the photoreceptor cells. The transduction proteins rhodopsin, G(alpha)q, PLC, PKC, TRP, and TRPL are coordinated by a polymer of INAD scaffold proteins.
